L-leucine biosynthesis in Brumimicrobium aurantiacum

Class: Amino-acid biosynthesis. Proteins placed by automatic annotation (unreviewed entries).

Sub-pathway: L-leucine from 3-methyl-2-oxobutanoate
Step 4 of 4: branched-chain-amino-acid transaminase (EC 2.6.1.42). Genes: DXU93_10015 (A0A3E1EWE2)
  L-leucine + 2-oxoglutarate = 4-methyl-2-oxopentanoate + L-glutamate [RHEA:18321]
  L-valine + 2-oxoglutarate = 3-methyl-2-oxobutanoate + L-glutamate [RHEA:24813]
  L-isoleucine + 2-oxoglutarate = (S)-3-methyl-2-oxopentanoate + L-glutamate [RHEA:24801]
